Pathway: beta-Alanine metabolism - Lycium barbarum (goji berry)
KEGG pathway lbb00410
Organism: Lycium barbarum (goji berry) (Eukaryotes > Plants > Eudicots > Nightshade family)
Derived from the reference map by orthology, which does not show that the pathway is active here.
Class: Metabolism > Metabolism of other amino acids

[Pyrimidine degradation, uracil => beta-alanine, thymine => 3-aminoisobutanoate (module M00046, complete in this genome)]
Step 1: Uracil <=> 5,6-Dihydrouracil. 5,6-Dihydrouracil + NADP+ <=> Uracil + NADPH + H+ (R00978, EC 1.3.1.2). Catalysed by dihydropyrimidine dehydrogenase (NADP+): 132632338.
Step 2: 5,6-Dihydrouracil <=> 3-Ureidopropionate. 5,6-Dihydrouracil + H2O <=> 3-Ureidopropionate (R02269, EC 3.5.2.2). Catalysed by dihydropyrimidinase: 132643643.
Step 3: 3-Ureidopropionate <=> beta-Alanine. 3-Ureidopropionate + H2O <=> beta-Alanine + CO2 + Ammonia (R00905, EC 3.5.1.6). Catalysed by beta-ureidopropionase: 132606434.
Step 4: New starting compound: Thymine => (R)-5,6-Dihydrothymine. (R)-5,6-Dihydrothymine + NADP+ <=> Thymine + NADPH + H+ (R01415, EC 1.3.1.2). Catalysed by dihydropyrimidine dehydrogenase (NADP+): 132632338.
Step 5: (R)-5,6-Dihydrothymine => (R)-3-Ureidoisobutyrate. (R)-5,6-Dihydrothymine + H2O <=> (R)-3-Ureidoisobutyrate (R03055, EC 3.5.2.2). Catalysed by dihydropyrimidinase: 132643643.
Step 6: (R)-3-Ureidoisobutyrate => (R)-3-Amino-2-methylpropanoate. (R)-3-Ureidoisobutyrate + H2O <=> (R)-3-Amino-2-methylpropanoate + CO2 + Ammonia (R04666, EC 3.5.1.6). Catalysed by beta-ureidopropionase: 132606434.

[Malonate semialdehyde pathway, propanoyl-CoA => acetyl-CoA (module M00013, partly present)]
Step 1: Propanoyl-CoA <=> Propenoyl-CoA. Propanoyl-CoA + Oxygen <=> Propenoyl-CoA + Hydrogen peroxide (R12356, EC 1.3.3.6). Catalysed by acyl-CoA oxidase: 132630127, 132614159, 132635138, 132606789, 132606996.
Step 2: Propenoyl-CoA <=> 3-Hydroxypropionyl-CoA. 3-Hydroxypropionyl-CoA <=> Propenoyl-CoA + H2O (R03045, EC 4.2.1.17). Catalysed by enoyl-CoA hydratase: 132626722.
Step 3: 3-Hydroxypropionyl-CoA <=> 3-Hydroxypropanoate. 3-Hydroxypropanoate + CoA <=> 3-Hydroxypropionyl-CoA + H2O (R03158, EC 3.1.2.4). Catalysed by 3-hydroxyisobutyryl-CoA hydrolase: 132645762, 132617561, 132618443, 132619659, 132603486, 132636556, 132637393, 132637395, 132637938, 132640865, 132606421, 132606960, 132641982, 132645155.
Step 4: 3-Hydroxypropanoate <=> 3-Oxopropanoate. 3-Hydroxypropanoate + NAD+ <=> 3-Oxopropanoate + NADH + H+ (R01608, EC 1.1.1.59). Catalysed by 3-hydroxyisobutyrate/3-hydroxypropionate dehydrogenase: 132631565.
Step 5: 3-Oxopropanoate => Acetyl-CoA. 3-Oxopropanoate + CoA + NAD+ <=> Acetyl-CoA + CO2 + NADH + H+ (R00705, EC 1.2.1.18, 1.2.1.27). Catalysed by malonate-semialdehyde dehydrogenase (acetylating) / methylmalonate-semialdehyde dehydrogenase: 132598857. Alternatively: 3-Oxopropanoate + CoA + NADP+ <=> Acetyl-CoA + CO2 + NADPH + H+ (R00706, EC 1.2.1.18). Catalysed by malonate-semialdehyde dehydrogenase (acetylating) / methylmalonate-semialdehyde dehydrogenase: 132598857.

[Further reactions]
beta-Alanine => Pantothenate. ATP + (R)-Pantoate + beta-Alanine <=> AMP + Diphosphate + Pantothenate (R02473, EC 6.3.2.1). Catalysed by pantoate--beta-alanine ligase: 132610142.
L-Aspartate => beta-Alanine. L-Aspartate <=> beta-Alanine + CO2 (R00489, EC 4.1.1.15). Catalysed by glutamate decarboxylase: 132632374, 132615971, 132640245, 132625826.
Malonyl-CoA => Acetyl-CoA. Malonyl-CoA <=> Acetyl-CoA + CO2 (R00233, EC 4.1.1.9). Catalysed by malonyl-CoA decarboxylase: 132606323.
Spermine => Spermidine + 3-Aminopropanal. Spermine + Oxygen + H2O <=> Spermidine + 3-Aminopropanal + Hydrogen peroxide (R09076, EC 1.5.3.16, 1.5.3.17). Catalysed by spermine oxidase: 132617396, 132636875, 132638796, 132640830; polyamine oxidase: 132644760; polyamine oxidase: 132612873, 132616613, 132636706, 132623904, 132625063.
3-Aminopropanal => beta-Alanine. 3-Aminopropanal + NAD+ + H2O <=> beta-Alanine + NADH + H+ (R00904, EC 1.2.1.3). Catalysed by aldehyde dehydrogenase (NAD+): 132632772, 132624156, 132624824, 132624825, 132641369, 132641449, 132626528; aldehyde dehydrogenase family 7 member A1: 132610006, 132633524.
Spermidine => 1,3-Diaminopropane + 4-Aminobutyraldehyde. Spermidine + Oxygen + H2O <=> 1,3-Diaminopropane + 4-Aminobutyraldehyde + Hydrogen peroxide (R01914, EC 1.5.3.14). Catalysed by polyamine oxidase: 132644760.
4-Aminobutyraldehyde => 4-Aminobutanoate. 4-Aminobutyraldehyde + NAD+ + H2O <=> 4-Aminobutanoate + NADH + H+ (R02549, EC 1.2.1.3). Catalysed by aldehyde dehydrogenase (NAD+): 132632772, 132624156, 132624824, 132624825, 132641369, 132641449, 132626528; aldehyde dehydrogenase family 7 member A1: 132610006, 132633524.
1,3-Diaminopropane => 3-Aminopropanal. 1,3-Diaminopropane + Oxygen + H2O <=> 3-Aminopropanal + Ammonia + Hydrogen peroxide (R03139, EC 1.4.3.21). Catalysed by primary-amine oxidase: 132611042, 132611043, 132635052, 132601628, 132601647, 132618551, 132636385, 132641132.
Spermidine => 3-Aminopropanal. Spermidine + Oxygen + H2O <=> Putrescine + 3-Aminopropanal + Hydrogen peroxide (R09077, EC 1.5.3.17). Catalysed by polyamine oxidase: 132612873, 132616613, 132636706, 132623904, 132625063.

[Compounds on the reference map, across all species]
Acetyl-CoA; L-Aspartate; Malonyl-CoA; beta-Alanine; Propanoyl-CoA; Uracil; L-Histidine; 3-Oxopropanoate; Spermidine; 4-Aminobutanoate; Malonate; Carnosine; 5,6-Dihydrouracil; 4-Aminobutyraldehyde; Spermine; Propynoate; Pantothenate; Propenoyl-CoA; 1,3-Diaminopropane; 3-Hydroxypropanoate; N-Acetyl-beta-alanine; beta-Alanyl-N(pi)-methyl-L-histidine; beta-Alanyl-CoA; 3-Ureidopropionate; D-4'-Phosphopantothenate; Quinolinate; beta-Alanyl-L-arginine; beta-Alanyl-L-lysine; 3-Aminopropanal; 3-Hydroxypropionyl-CoA; beta-Nitropropanoate; 3-Aminopropiononitrile

[Modules complete in this genome]
Pyrimidine degradation, uracil => beta-alanine, thymine => 3-aminoisobutanoate (M00046)

[Related pathways]
Fatty acid biosynthesis; Pyrimidine metabolism; Alanine, aspartate and glutamate metabolism; Arginine and proline metabolism; Cyanoamino acid metabolism; Propanoate metabolism; Pantothenate and CoA biosynthesis
